Organism: Rhodococcus ruber BKS 20-38. Proteins placed by automatic annotation (unreviewed entries).

Sub-pathway: UDP-N-acetyl-alpha-D-glucosamine from N-acetyl-alpha-D-glucosamine 1-phosphate
Step 1 of 1: UDP-N-acetylglucosamine diphosphorylase (EC 2.7.7.23); glucosamine-1-phosphate N-acetyltransferase (EC 2.3.1.157). Genes: glmU (G352_18967, M2XLI5)
  N-acetyl-alpha-D-glucosamine 1-phosphate + UTP + H(+) = UDP-N-acetyl-alpha-D-glucosamine + diphosphate [RHEA:13509]
  alpha-D-glucosamine 1-phosphate + acetyl-CoA = N-acetyl-alpha-D-glucosamine 1-phosphate + CoA + H(+) [RHEA:13725]

Pathway: UDP-N-acetyl-alpha-D-glucosamine biosynthesis (nucleotide-sugar biosynthesis) in Rhodococcus ruber BKS 20-38.
